7,8-dihydroneopterin triphosphate biosynthesis in Chitinophaga fulva

Class: Cofactor biosynthesis. Proteins placed by automatic annotation (unreviewed entries).

Sub-pathway: 7,8-dihydroneopterin triphosphate from GTP
Step 1 of 1: GTP cyclohydrolase I (EC 3.5.4.16). Genes: folE (HHL17_07690, A0A848GM91)
  GTP + H2O = 7,8-dihydroneopterin 3'-triphosphate + formate + H(+) [RHEA:17473]
